Pathway: Lipopolysaccharide biosynthesis - Mycolicibacterium flavescens
KEGG pathway mflv00540
Organism: Mycolicibacterium flavescens (Prokaryotes > Bacteria > Actinomycetota > Mycolicibacterium)
The steps and any description are KEGG's general ones. This genome's genes are matched to them by orthology.
Class: Metabolism > Glycan biosynthesis and metabolism

Lipopolysaccharide (LPS) is the major component of the outer membrane of Gram-negative bacteria consisting of three domains: a hydrophobic anchor called lipid A, a non-repeating core oligosaccharide (OS) and a repetitive glycan polymer called O-antigen or O-polysaccharide (O-PS). The enzymes for the biosynthesis of lipid A are well conserved among Gram-negative bacterial species. The core OS connecting lipid A with O-antigen is divided into inner and outer parts. Five core types, K-12 and R1-R4, are identified in Escherichia coli, with the common inner part composed of Kdo (ketodeoxyoctulosonic acid) and Hep (heptose) residues and the outer part made of various sugar residues. O-antigen is the most variable part used for serotyping of pathogenic Escherichia coli, where about 170 types are known. All three domains are involved in toxicity, pathogenicity, antimicrobial resistance and other activities.

Reactions:
* Sedoheptulose 7-phosphate <=> D-glycero-beta-D-manno-Heptose 7-phosphate (R05645, EC 5.3.1.28). Catalysed by D-sedoheptulose 7-phosphate isomerase: gmhA_1 (NCTC10271_03152), gmhA_2 (NCTC10271_03894).
* D-glycero-beta-D-manno-Heptose 7-phosphate => D-glycero-beta-D-manno-Heptose 1,7-bisphosphate. ATP + D-glycero-beta-D-manno-Heptose 7-phosphate <=> ADP + D-glycero-beta-D-manno-Heptose 1,7-bisphosphate (R05646, EC 2.7.1.167). Catalysed by D-beta-D-heptose 7-phosphate kinase / D-beta-D-heptose 1-phosphate adenosyltransferase: hldE (NCTC10271_03893).
* D-glycero-beta-D-manno-Heptose 1-phosphate => ADP-D-glycero-beta-D-manno-heptose. ATP + D-glycero-beta-D-manno-Heptose 1-phosphate <=> Diphosphate + ADP-D-glycero-beta-D-manno-heptose (R05644, EC 2.7.7.70). Catalysed by D-beta-D-heptose 7-phosphate kinase / D-beta-D-heptose 1-phosphate adenosyltransferase: hldE.
* Sedoheptulose 7-phosphate <=> D-glycero-alpha-D-manno-Heptose 7-phosphate (R09769, EC 5.3.1.28). Catalysed by D-sedoheptulose 7-phosphate isomerase: gmhA_1, gmhA_2.
